Histidine biosynthesis in Otariodibacter oris Baika1

Genome GCF_009684715.1 (Gammaproteobacteria); 10 of 11 orthologous groups present.

- PrsA, Phosphoribosylpyrophosphate synthetase (COG0462; EC 2.7.6.1): A6A10_RS04620 (WP_121121500.1, 316 aa)
- HisG, ATP phosphoribosyltransferase (COG0040; EC 2.4.2.17): A6A10_RS02200 (WP_121123396.1, 299 aa)
- HisI2, Phosphoribosyl-ATP pyrophosphohydrolase (COG0140; EC 3.6.1.31): A6A10_RS02165 (WP_121123381.1, 205 aa)
- HisI1, Phosphoribosyl-AMP cyclohydrolase (COG0139; EC 3.5.4.19): A6A10_RS02165 (WP_121123381.1, 205 aa)
- HisA, Phosphoribosylformimino-5-aminoimidazole carboxamide ribonucleotide (ProFAR) isomerase (COG0106; EC 5.3.1.16): A6A10_RS02175 (WP_121123386.1, 249 aa)
- HisF, Imidazole glycerol-phosphate, synthase subunit (COG0107; EC 4.3.2.10): A6A10_RS02170 (WP_121123383.1, 257 aa)
- HisH, Imidazole glycerol-phosphate synthase, glutamine amidotransferase subunit (COG0118; EC 4.3.2.10): A6A10_RS02180 (WP_121123388.1, 197 aa)
- HisB2, Imidazole glycerol-phosphate dehydratase (COG0131; EC 4.2.1.19): A6A10_RS02185 (WP_121123390.1, 361 aa)
- HisB1/GmhB, Histidinol phosphatase, HAD superfamily (COG0241; EC 3.1.3.15): A6A10_RS02185 (WP_121123390.1, 361 aa), A6A10_RS05925 (WP_121121018.1, 184 aa)
- HisD, Histidinol dehydrogenase (COG0141; EC 1.1.1.23): A6A10_RS02195 (WP_121123394.1, 429 aa)
Not found in this genome: HIS2 (COG1387)
